# Virion - Lassa virus and SFTS virus - Loa loa (eye worm)
KEGG pathway loa03273
Organism: Loa loa (eye worm) (Eukaryotes > Animals > other Ecdysozoa > Nematodes)
Projected from a reference pathway through KEGG orthologs, so not all of it need apply to this organism.
Class: Genetic Information Processing > Information processing in viruses

[Genes]
LOAG_08381: hypothetical protein [K06528]
LOAG_18020: CBR-DGN-1 protein [K06265]
LOAG_07143: hypothetical protein [K10352]
